One subsystem of EMBL GEMs Aureimonas frigidaquae JCM 14755, a genome-scale metabolic model of Aureimonas frigidaquae JCM 14755: 3 reactions and 3 genes.
The model file names no subsystems; reactions are grouped by the subsystem or pathway that their identifiers have in BiGG, VMH, KEGG or MetaCyc, so a group may be only a fragment of its pathway.

reaction | equation | compartment | EC | gene rule | PMID
Betaine-aldehyde dehydrogenase | Betaine aldehyde + H2O + NAD+ → Glycine betaine + 2 H+ + NADH | cytosol | 1.2.1.8 | WP_062228904.1 or WP_083507819.1 | -
Glycine-cleavage complex | Glycine + H+ + Lipoylprotein → CO2 + S Aminomethyldihydrolipoylprotein | cytosol | 1.4.4.2 | - | -
SER AL | L-Serine → H+ + Pyruvate + Ammonia | cytosol | 4.3.1.19 | WP_062228761.1 | -

Genes: WP_062228904.1, WP_083507819.1, WP_062228761.1

Subsystem: Glycine, serine and threonine metabolism